AGORA2 Collinsella aerofaciens ERR1022300: Reactions with no subsystem
Organism: Collinsella aerofaciens ERR1022300
7 reactions and 12 genes.

reaction | equation | compartment | EC | gene rule | PMID
ATPS4: ATP synthase (four protons for one ATP) | ADP [cytosol] + 4 proton [extracellular space] + hydrogenphosphate [cytosol] -> ATP [cytosol] + Water [cytosol] + 3 proton [cytosol] | several | 3.6.3.14 | ERR1022300.contigs.RAST.CDS.1880 and ERR1022300.contigs.RAST.CDS.1879 and ERR1022300.contigs.RAST.CDS.1877 and unknown gene and ERR1022300.contigs.RAST.CDS.1878 and unknown genes and ERR1022300.contigs.RAST.CDS.1876 and unknown gene | -
FDH2: formate dehydrogenase (quinone-8: 2 protons) | Formate [cytosol] + 3 proton [cytosol] + Ubiquinone-8 [cytosol] -> Carbon dioxide [cytosol] + 2 proton [extracellular space] + Ubiquinol-8 [cytosol] | several | 1.1.5.6 | unknown genes and (ERR1022300.contigs.RAST.CDS.591 or ERR1022300.contigs.RAST.CDS.590 or ERR1022300.contigs.RAST.CDS.589) | -
FRDO: frdo | Reduced ferredoxin + Nicotinamide adenine dinucleotide phosphate -> Oxidized ferredoxin + proton + Nicotinamide adenine dinucleotide phosphate - reduced | cytosol | 1.18.1.2 | - | -
HYD4: hydrogen:ferredoxin oxidoreductase | Reduced ferredoxin -> Oxidized ferredoxin + Hydrogen | cytosol | 1.12.7.2 | - | -
HYD1: hydrogenase (ubiquinone-8: 2 protons) | Hydrogen [cytosol] + 2 proton [cytosol] + Ubiquinone-8 [cytosol] -> 2 proton [extracellular space] + Ubiquinol-8 [cytosol] | several | 1.12.99.6 | ERR1022300.contigs.RAST.CDS.598 and unknown genes and ERR1022300.contigs.RAST.CDS.600 and unknown genes and ERR1022300.contigs.RAST.CDS.593 | -
NO3R1: Nitrate reductase (Ubiquinol-8) | 2 proton [cytosol] + Nitrate [cytosol] + Ubiquinol-8 [cytosol] -> Water [cytosol] + 2 proton [extracellular space] + Nitrite [cytosol] + Ubiquinone-8 [cytosol] | several | 1.7.99.4 | ERR1022300.contigs.RAST.CDS.1610 and unknown genes | -
bio1 | 0.0030965 10-Formyltetrahydrofolate + 0.0030965 2-Demethylmenaquinone 8 + 0.0030965 5-Methyltetrahydrofolate + 0.0030965 acyl carrier protein + 0.025011 Peptidoglycan polymer (n subunits) + 0.0030965 Adenosylcobalamin + 0.42793 L-alanine + 0.0030965 S-Adenosyl-L-methionine + 0.2467 L-arginine + 0.20083 L-asparagine + 0.20083 L-aspartate + 40.1102 ATP + 0.0030965 calcium(2+) + 0.0030965 Chloride + 0.010648 cardiolipin (tetraoctadecanoyl, n-C18:0) + 0.010648 cardiolipin (14-methyl-hexadecanoyl, anteiso-C17) + 0.010648 cardiolipin (15-methyl-hexadecanoyl, iso-C17) + 0.0030965 Coenzyme A + 0.0030965 Co2+ + 0.084104 CTP + 0.0030965 Cu2+ + 0.076147 L-cysteine + 0.012813 dATP + 0.019225 dCTP + 0.019225 dGTP + DNA replication + 0.012813 dTTP + 0.0030965 Flavin adenine dinucleotide oxidized + 0.0030965 Fe2+ + 0.0030965 Fe3+ + 0.21909 L-glutamine + 0.21909 L-glutamate + 0.50987 Glycine + 0.001806 glycerol teichoic acid (n=45), linked, unsubstituted + 0.001806 glycerol teichoic acid (n=45), linked, D-ala substituted + 0.001806 glycerol teichoic acid (n=45), linked, glucose substituted + 0.0030965 Reduced glutathione + 0.13541 GTP + 35.5403 Water + 0.079264 L-histidine + 0.2418 L-isoleucine + 0.0030965 potassium + 0.37539 L-leucine + 0.28544 L-lysine + 0.1278 L-methionine + 0.0030965 magnesium + 0.0030965 Mn2+ + 0.0030965 Menaquinone 8 + 0.0030965 Nicotinamide adenine dinucleotide + 0.0030965 Nicotinamide adenine dinucleotide phosphate + 0.010648 phosphatidylethanolamine (dioctadecanoyl, n-C18:0) + 0.010648 Phosphatidylethanolamine (14-methyl-hexadecanoyl, anteiso-C17) + 0.010648 Phosphatidylethanolamine (15-methyl-hexadecanoyl, iso-C17) + 0.010648 Phosphatidylglycerol (dioctadecanoyl, n-C18:0) + 0.010648 Phosphatidylglycerol (14-methyl-hexadecanoyl, anteiso-C17) + 0.010648 Phosphatidylglycerol (15-methyl-hexadecanoyl, iso-C17) + 0.15452 L-phenylalanine + 0.0030965 Protoheme + 0.18435 L-proline + Protein biosynthesis + 0.0030965 Putrescine + 0.0030965 Pyridoxal 5-phosphate + 0.0030965 Ubiquinone-8 + 0.0030965 Riboflavin + RNA transcription + 0.17946 L-serine + 0.0030965 Siroheme + 0.0030965 sulfate + 0.0030965 Spermidine + 0.001885 minor teichoic acid (acetylgalactosamine glucose phosphate, n=30) + 0.0030965 5,6,7,8-Tetrahydrofolate + 0.0030965 Thiamine diphosphate + 0.21107 L-threonine + 0.047202 L-tryptophan + 0.12068 L-tyrosine + 0.025011 Undecaprenyl diphosphate + 0.090832 UTP + 0.35223 L-valine + 0.0030965 Zinc -> 0.025011 Peptidoglycan polymer (n-1 subunits) + 40 ADP + 0.0030965 apoprotein + Produced biomass + 0.0030965 Cobinamide + 0.0030965 5,6-Dimethylbenzimidazole + 40 proton + 39.9969 hydrogenphosphate + 0.48459 Diphosphate | cytosol | - | - | -

Genes: ERR1022300.contigs.RAST.CDS.1880, ERR1022300.contigs.RAST.CDS.1879, ERR1022300.contigs.RAST.CDS.1877, ERR1022300.contigs.RAST.CDS.1878, ERR1022300.contigs.RAST.CDS.1876, ERR1022300.contigs.RAST.CDS.591, ERR1022300.contigs.RAST.CDS.590, ERR1022300.contigs.RAST.CDS.589, ERR1022300.contigs.RAST.CDS.598, ERR1022300.contigs.RAST.CDS.600, ERR1022300.contigs.RAST.CDS.593, ERR1022300.contigs.RAST.CDS.1610